Pyridoxine 5'-phosphate biosynthesis in Mucilaginibacter frigoritolerans

Class: Cofactor biosynthesis. Proteins placed by automatic annotation (unreviewed entries).

Sub-pathway: pyridoxine 5'-phosphate from D-erythrose 4-phosphate
Step 3 of 5: phosphoserine transaminase (EC 2.6.1.52). Genes: serC (JN11_03174, A0A562TX22)
  O-phospho-L-serine + 2-oxoglutarate = 3-phosphooxypyruvate + L-glutamate [RHEA:14329]
  4-(phosphooxy)-L-threonine + 2-oxoglutarate = (R)-3-hydroxy-2-oxo-4-phosphooxybutanoate + L-glutamate [RHEA:16573]
Step 5 of 5: pyridoxine 5'-phosphate synthase (EC 2.6.99.2). Genes: pdxJ (JN11_02385, A0A562U2D9)
  3-amino-2-oxopropyl phosphate + 1-deoxy-D-xylulose 5-phosphate = pyridoxine 5'-phosphate + phosphate + 2 H2O + H(+) [RHEA:15265]
